A KEGG organism pathway
Organism: Planococcus maritimus (Prokaryotes > Bacteria > Bacilli > Planococcus)
Derived from the reference map by orthology, which does not show that the pathway is active here.

[Reaction sequence 1 (genes listed for only part of it)]
Step 1: Palmitoyl-CoA => trans-Hexadec-2-enoyl-CoA. Palmitoyl-CoA + FAD <=> trans-Hexadec-2-enoyl-CoA + FADH2 (R01279, EC 1.3.8.7). Catalysed by acyl-CoA dehydrogenase: BBI11_03295, BBI11_14720.
Step 2: trans-Hexadec-2-enoyl-CoA <=> (S)-3-Hydroxyhexadecanoyl-CoA. (S)-3-Hydroxyhexadecanoyl-CoA <=> trans-Hexadec-2-enoyl-CoA + H2O (R04738, EC 4.2.1.17). Catalysed by enoyl-CoA hydratase: BBI11_07630.
Step 3: (S)-3-Hydroxyhexadecanoyl-CoA <=> 3-Oxopalmitoyl-CoA. (S)-3-Hydroxyhexadecanoyl-CoA + NAD+ <=> 3-Oxopalmitoyl-CoA + NADH + H+ (R04737, EC 1.1.1.35). Catalysed by 3-hydroxyacyl-CoA dehydrogenase: BBI11_06555.
Step 4: 3-Oxopalmitoyl-CoA <=> Tetradecanoyl-CoA + Acetyl-CoA. Tetradecanoyl-CoA + Acetyl-CoA <=> CoA + 3-Oxopalmitoyl-CoA (R03991, EC 2.3.1.16). Catalysed by acetyl-CoA acyltransferase: BBI11_03285, BBI11_06560.
Step 5: Tetradecanoyl-CoA => trans-Tetradec-2-enoyl-CoA. Tetradecanoyl-CoA + FAD <=> trans-Tetradec-2-enoyl-CoA + FADH2 (R03990, EC 1.3.8.7). Catalysed by acyl-CoA dehydrogenase: BBI11_03295, BBI11_14720.
Step 6: trans-Tetradec-2-enoyl-CoA <=> (S)-3-Hydroxytetradecanoyl-CoA. (S)-3-Hydroxytetradecanoyl-CoA <=> trans-Tetradec-2-enoyl-CoA + H2O (R04740, EC 4.2.1.17). Catalysed by enoyl-CoA hydratase: BBI11_07630.
Step 7: (S)-3-Hydroxytetradecanoyl-CoA <=> 3-Oxotetradecanoyl-CoA. (S)-3-Hydroxytetradecanoyl-CoA + NAD+ <=> 3-Oxotetradecanoyl-CoA + NADH (R04739, EC 1.1.1.35). Catalysed by 3-hydroxyacyl-CoA dehydrogenase: BBI11_06555.
Step 8: 3-Oxotetradecanoyl-CoA <=> Lauroyl-CoA + Acetyl-CoA. Lauroyl-CoA + Acetyl-CoA <=> CoA + 3-Oxotetradecanoyl-CoA (R03858, EC 2.3.1.16). Catalysed by acetyl-CoA acyltransferase: BBI11_03285, BBI11_06560.
Step 9: Lauroyl-CoA => 2-trans-Dodecenoyl-CoA. Lauroyl-CoA + FAD <=> 2-trans-Dodecenoyl-CoA + FADH2 (R03857, EC 1.3.8.7). Catalysed by acyl-CoA dehydrogenase: BBI11_03295, BBI11_14720.
Step 10: 2-trans-Dodecenoyl-CoA <=> (S)-3-Hydroxydodecanoyl-CoA. (S)-3-Hydroxydodecanoyl-CoA <=> 2-trans-Dodecenoyl-CoA + H2O (R04170, EC 4.2.1.17). Catalysed by enoyl-CoA hydratase: BBI11_07630.
Step 11: (S)-3-Hydroxydodecanoyl-CoA <=> 3-Oxododecanoyl-CoA. (S)-3-Hydroxydodecanoyl-CoA + NAD+ <=> 3-Oxododecanoyl-CoA + NADH + H+ (R04741, EC 1.1.1.35). Catalysed by 3-hydroxyacyl-CoA dehydrogenase: BBI11_06555.
Step 12: 3-Oxododecanoyl-CoA <=> Decanoyl-CoA + Acetyl-CoA. Decanoyl-CoA + Acetyl-CoA <=> CoA + 3-Oxododecanoyl-CoA (R04742, EC 2.3.1.16). Catalysed by acetyl-CoA acyltransferase: BBI11_03285, BBI11_06560.
Step 13: Decanoyl-CoA => trans-Dec-2-enoyl-CoA. Decanoyl-CoA + FAD <=> trans-Dec-2-enoyl-CoA + FADH2 (R04754, EC 1.3.8.7). Catalysed by acyl-CoA dehydrogenase: BBI11_03295, BBI11_14720.
Step 14: trans-Dec-2-enoyl-CoA <=> (S)-Hydroxydecanoyl-CoA. (S)-Hydroxydecanoyl-CoA <=> trans-Dec-2-enoyl-CoA + H2O (R04744, EC 4.2.1.17). Catalysed by enoyl-CoA hydratase: BBI11_07630.
Step 15: (S)-Hydroxydecanoyl-CoA <=> 3-Oxodecanoyl-CoA. (S)-Hydroxydecanoyl-CoA + NAD+ <=> 3-Oxodecanoyl-CoA + NADH + H+ (R04743, EC 1.1.1.35). Catalysed by 3-hydroxyacyl-CoA dehydrogenase: BBI11_06555.
Step 16: 3-Oxodecanoyl-CoA <=> Octanoyl-CoA + Acetyl-CoA. Octanoyl-CoA + Acetyl-CoA <=> CoA + 3-Oxodecanoyl-CoA (R03778, EC 2.3.1.16). Catalysed by acetyl-CoA acyltransferase: BBI11_03285, BBI11_06560.
Step 17: Octanoyl-CoA => trans-Oct-2-enoyl-CoA. Octanoyl-CoA + FAD <=> trans-Oct-2-enoyl-CoA + FADH2 (R03777, EC 1.3.8.7). Catalysed by acyl-CoA dehydrogenase: BBI11_03295, BBI11_14720.
Step 18: trans-Oct-2-enoyl-CoA <=> (S)-3-Hydroxyoctanoyl-CoA. (S)-3-Hydroxyoctanoyl-CoA <=> trans-Oct-2-enoyl-CoA + H2O (R04746, EC 4.2.1.17). Catalysed by enoyl-CoA hydratase: BBI11_07630.
Step 19: (S)-3-Hydroxyoctanoyl-CoA <=> 3-Oxooctanoyl-CoA. (S)-3-Hydroxyoctanoyl-CoA + NAD+ <=> 3-Oxooctanoyl-CoA + NADH + H+ (R04745, EC 1.1.1.35). Catalysed by 3-hydroxyacyl-CoA dehydrogenase: BBI11_06555.
Step 20: 3-Oxooctanoyl-CoA <=> Hexanoyl-CoA + Acetyl-CoA. Hexanoyl-CoA + Acetyl-CoA <=> CoA + 3-Oxooctanoyl-CoA (R04747, EC 2.3.1.16). Catalysed by acetyl-CoA acyltransferase: BBI11_03285, BBI11_06560.
Step 21: Hexanoyl-CoA => trans-Hex-2-enoyl-CoA. Hexanoyl-CoA + FAD <=> trans-Hex-2-enoyl-CoA + FADH2 (R04751, EC 1.3.8.1, 1.3.8.7). Catalysed by butyryl-CoA dehydrogenase: BBI11_13945; acyl-CoA dehydrogenase: BBI11_03295, BBI11_14720.
Step 22: trans-Hex-2-enoyl-CoA <=> (S)-Hydroxyhexanoyl-CoA. Reaction R04749. No gene is listed for this step.
Step 23: (S)-Hydroxyhexanoyl-CoA <=> 3-Oxohexanoyl-CoA. (S)-Hydroxyhexanoyl-CoA + NAD+ <=> 3-Oxohexanoyl-CoA + NADH + H+ (R04748, EC 1.1.1.35). Catalysed by 3-hydroxyacyl-CoA dehydrogenase: BBI11_06555.
Step 24: 3-Oxohexanoyl-CoA <=> Butanoyl-CoA + Acetyl-CoA. Acetyl-CoA + Butanoyl-CoA <=> CoA + 3-Oxohexanoyl-CoA (R01177, EC 2.3.1.16, 2.3.1.9). Catalysed by acetyl-CoA C-acetyltransferase: BBI11_13960; acetyl-CoA acyltransferase: BBI11_03285, BBI11_06560.
Step 25: Butanoyl-CoA => Crotonoyl-CoA. Butanoyl-CoA + FAD <=> FADH2 + Crotonoyl-CoA (R01175, EC 1.3.8.1, 1.3.8.7). Catalysed by butyryl-CoA dehydrogenase: BBI11_13945; acyl-CoA dehydrogenase: BBI11_03295, BBI11_14720.
Step 26: Crotonoyl-CoA <=> (S)-3-Hydroxybutanoyl-CoA. (S)-3-Hydroxybutanoyl-CoA <=> Crotonoyl-CoA + H2O (R03026, EC 4.2.1.17). Catalysed by enoyl-CoA hydratase: BBI11_07630.
Step 27: (S)-3-Hydroxybutanoyl-CoA <=> Acetoacetyl-CoA. (S)-3-Hydroxybutanoyl-CoA + NAD+ <=> Acetoacetyl-CoA + NADH + H+ (R01975, EC 1.1.1.35). Catalysed by 3-hydroxyacyl-CoA dehydrogenase: BBI11_06555.
Step 28: Acetoacetyl-CoA <=> Acetyl-CoA. 2 Acetyl-CoA <=> CoA + Acetoacetyl-CoA (R00238, EC 2.3.1.16, 2.3.1.9). Catalysed by acetyl-CoA C-acetyltransferase: BBI11_13960; acetyl-CoA acyltransferase: BBI11_03285, BBI11_06560.

[Further reactions]
Hexadecanoic acid <=> Palmitoyl-CoA. ATP + Hexadecanoic acid + CoA <=> AMP + Palmitoyl-CoA + Diphosphate (R01280, EC 6.2.1.3). Catalysed by long-chain-fatty-acid---CoA ligase: BBI11_04915, BBI11_06285, BBI11_07620.
Primary alcohol <=> Aldehyde. Primary alcohol + NAD+ <=> Aldehyde + NADH + H+ (R00623, EC 1.1.1.1). Catalysed by S-(hydroxymethyl)glutathione dehydrogenase / alcohol dehydrogenase: BBI11_14350.
Aldehyde <=> Fatty acid. Aldehyde + NAD+ + H2O <=> Fatty acid + NADH + H+ (R00631, EC 1.2.1.3). Catalysed by aldehyde dehydrogenase (NAD+): BBI11_11535.
Fatty acid => alpha-Hydroxy fatty acid. [Reduced NADPH---hemoprotein reductase] + Fatty acid + Oxygen <=> alpha-Hydroxy fatty acid + [Oxidized NADPH---hemoprotein reductase] + H2O (R04121, EC 1.14.14.1). Catalysed by cytochrome P450 / NADPH-cytochrome P450 reductase: BBI11_04675.

[Compounds on the reference map, across all species]
CoA; Acetyl-CoA; Aldehyde; Butanoyl-CoA; Palmitoyl-CoA; Fatty acid; Primary alcohol; Acyl-carrier protein; Hexadecanoic acid; Acetoacetyl-CoA; Reduced rubredoxin; Oxidized rubredoxin; Glutarate; Hexadecanal; Glutaryl-CoA; Long-chain fatty acid; 1-Hexadecanol; Crotonoyl-CoA; (S)-3-Hydroxybutanoyl-CoA; Alkane; Lauroyl-CoA; Octanoyl-CoA; Tetradecanoyl-CoA; L-Palmitoylcarnitine; 2-trans-Dodecenoyl-CoA; omega-Hydroxy fatty acid; (R)-3-Hydroxybutanoyl-CoA; alpha-Hydroxy fatty acid; (S)-3-Hydroxyhexadecanoyl-CoA; 3-Oxopalmitoyl-CoA; (S)-3-Hydroxytetradecanoyl-CoA; 3-Oxotetradecanoyl-CoA; (S)-3-Hydroxydodecanoyl-CoA; 3-Oxododecanoyl-CoA; (S)-Hydroxydecanoyl-CoA; 3-Oxodecanoyl-CoA; (S)-3-Hydroxyoctanoyl-CoA; 3-Oxooctanoyl-CoA; (S)-Hydroxyhexanoyl-CoA; 3-Oxohexanoyl-CoA; Hexanoyl-CoA; trans-Hex-2-enoyl-CoA; trans-Hexadec-2-enoyl-CoA; trans-Tetradec-2-enoyl-CoA; Decanoyl-CoA; trans-Dec-2-enoyl-CoA; trans-Oct-2-enoyl-CoA; trans,cis-Lauro-2,6-dienoyl-CoA; cis,cis-3,6-Dodecadienoyl-CoA; Long-chain acyl-[acyl-carrier protein]

Name of this pathway: Fatty acid degradation - Planococcus maritimus
KEGG pathway pmat00071
Class: Metabolism > Lipid metabolism

[Modules complete in this genome]
beta-Oxidation, acyl-CoA synthesis (M00086)
beta-Oxidation (M00087)

[Related pathways]
Citrate cycle (TCA cycle); Fatty acid biosynthesis; Glycerolipid metabolism; Glyoxylate and dicarboxylate metabolism; Butanoate metabolism
